Folate biosynthesis in Desulfarculus baarsii DSM 2075

Genome GCF_000143965.1 (Thermodesulfobacteriota); 6 of 9 orthologous groups present.

- FolE2, GTP cyclohydrolase II (COG1469; EC 3.5.4.16): DEBA_RS11120 (WP_013259034.1, 262 aa)
- NIF3, GTP cyclohydrolase II (COG0327; EC 3.5.4.16): DEBA_RS07035 (WP_050762268.1, 388 aa)
- PhoA, Alkaline phosphatase (COG1785; EC 3.1.3.1): DEBA_RS12375 (WP_013259276.1, 554 aa)
- FolK, 7,8-dihydro-6-hydroxymethylpterin-pyrophosphokinase (COG0801; EC 2.7.6.3): DEBA_RS09350 (WP_222832000.1, 174 aa)
- FolP, Dihydropteroate synthase (COG0294; EC 2.5.1.15): DEBA_RS03825 (WP_187288583.1, 286 aa)
- FolC, Folylpolyglutamate synthase/Dihydrofolate synthase (COG0285; EC 6.3.2.12;EC 6.3.2.17): DEBA_RS04090 (WP_013257643.1, 432 aa)
Not found in this genome: FolE (COG0302), FolB (COG1539), FolA (COG0262)
